# DNA replication - Aliivibrio wodanis
KEGG pathway awd03030
Organism: Aliivibrio wodanis (Prokaryotes > Bacteria > other Gammaproteobacteria > Aliivibrio)
The steps and any description are KEGG's general ones. This genome's genes are matched to them by orthology.
Class: Genetic Information Processing > Replication and repair

A complex network of interacting proteins and enzymes is required for DNA replication. Generally, DNA replication follows a multistep enzymatic pathway. At the DNA replication fork, a DNA helicase (DnaB or MCM complex) precedes the DNA synthetic machinery and unwinds the duplex parental DNA in cooperation with the SSB or RPA. On the leading strand, replication occurs continuously in a 5 to 3 direction, whereas on the lagging strand, DNA replication occurs discontinuously by synthesis and joining of short Okazaki fragments. In prokaryotes, the leading strand replication apparatus consists of a DNA polymerase (pol III core), a sliding clamp (beta), and a clamp loader (gamma delta complex). The DNA primase (DnaG) is needed to form RNA primers. Normally, during replication of the lagging-strand DNA template, an RNA primer is removed either by an RNase H or by the 5 to 3 exonuclease activity of DNA pol I, and the DNA ligase joins the Okazaki fragments. In eukaryotes, three DNA polymerases (alpha, delta, and epsilon) have been identified. DNA primase forms a permanent complex with DNA polymerase alpha. PCNA and RFC function as a clamp and a clamp loader. FEN 1 and RNase H1 remove the RNA from the Okazaki fragments and DNA ligase I joins the DNA.

Genes
ligA (AWOD_I_2010): DNA ligase [K01972; EC 6.5.1.2]
dnaB (AWOD_I_2379): replicative DNA helicase [K02314; EC 5.6.2.3]
dnaG (AWOD_I_0348): DNA primase [K02316; EC 2.7.7.101]
polA (AWOD_I_0075): DNA polymerase I [K02335; EC 2.7.7.7]
dnaE (AWOD_I_2065): DNA polymerase III, alpha chain [K02337; EC 2.7.7.7]
dnaN (AWOD_I_0010): DNA polymerase III subunit beta-subunit [K02338; EC 2.7.7.7]
holC (AWOD_I_2273): DNA polymerase III, chi subunit [K02339; EC 2.7.7.7]
holA (AWOD_I_0722): DNA polymerase III, delta subunit [K02340; EC 2.7.7.7]
AWOD_I_1857: putative DNA polymerase III, delta subunit [K02341; EC 2.7.7.7]
AWOD_II_0025: exonuclease [K02342; EC 2.7.7.7]
AWOD_II_1139: exonuclease, putative DNA polymerase III epsilon subunit [K02342; EC 2.7.7.7]
dnaQ (AWOD_I_2053): DNA polymerase III, epsilon chain [K02342; EC 2.7.7.7]
AWOD_I_2479: putative exonuclease [K02342; EC 2.7.7.7]
AWOD_I_2583: putative exonuclease [K02342; EC 2.7.7.7]
dnaX (AWOD_I_1804): DNA polymerase III subunit tau [K02343; EC 2.7.7.7]
holD (AWOD_I_0490): DNA polymerase III, psi subunit [K02344; EC 2.7.7.7]
ssb (AWOD_I_2330): single-strand DNA-binding protein [K03111]
rnhA (AWOD_I_1319): ribonuclease H [K03469; EC 3.1.26.4]
rnhA (AWOD_I_2054): ribonuclease H [K03469; EC 3.1.26.4]
rnhB (AWOD_I_2066): ribonuclease HII [K03470; EC 3.1.26.4]
